Organism: Pseudobutyrivibrio ruminis. Proteins placed by automatic annotation (unreviewed entries).

Sub-pathway: ppGpp from GTP
Step 1 of 2: GTP diphosphokinase (EC 2.7.6.5). Genes: SAMN02910377_00238 (A0A1H7EZU3), CSX00_12710 (A0A2G3E7G2)
  GTP + ATP = guanosine 3'-diphosphate 5'-triphosphate + AMP [RHEA:22088]

Not placed at a step:
Other members. Genes: SAMN02910377_01531 (A0A1H7IZQ2), SAMN02910377_02397 (A0A1H7LLZ7), CSX00_04420 (A0A2G3DYG5)

Pathway: ppGpp biosynthesis (purine metabolism) in Pseudobutyrivibrio ruminis.
